EMBL GEMs Alkaliphilus oremlandii OhILAs: Histidine metabolism
Organism: Alkaliphilus oremlandii OhILAs
7 reactions and 5 genes.
The model file names no subsystems; reactions are grouped by the subsystem or pathway that their identifiers have in BiGG, VMH, KEGG or MetaCyc, so a group may be only a fragment of its pathway.

1. Allantoate amidinohydrolase  reversible, EC 3.5.3.4
   Allantoate + H2O ⇌ (-)-Ureidoglycolate + Urea  (cytosol)

2. Histidase r, EC 4.3.1.3
   L-Histidine → Ammonium + Urocanate  (cytosol)
   Genes: WP_012159045.1

3. Urocanase, EC 4.2.1.49
   H2O + Urocanate → 4-Imidazolone-5-propanoate  (cytosol)
   Genes: WP_012158455.1

4. Imidazolonepropionase, EC 3.5.2.7
   H2O + 4-Imidazolone-5-propanoate → H+ + N-Formimidoyl-L-glutamate  (cytosol)
   Genes: WP_012159046.1 or WP_012160315.1

5. Formimidoylglutamase, EC 3.5.3.8
   H+ + H2O + N-Formimidoyl-L-glutamate → L-Glutamate + Formamide  (cytosol)

6. N-Formyl-L-glutamate amidohydrolase, EC 3.5.1.68
   H2O + N-Formyl-L-glutamate → Formate + L-Glutamate + 2 H+  (cytosol)

7. Phosphoribosylpyrophosphate synthetase, EC 2.7.6.1
   ATP + Alpha-D-Ribose 5-phosphate ⇌ AMP + H+ + 5-Phospho-alpha-D-ribose 1-diphosphate  (cytosol)
   Genes: WP_012160483.1